MapMan bin: Solute transport > carrier-mediated transport > maltose transporter (MEX)
Species: Arabidopsis thaliana
Database: MapMan bin assignment (PLAZA 5.0)
Identifier: 24.2.14
Parent bin: Solute transport > carrier-mediated transport

Genes assigned to this bin (2):
- AT5G17523 (maltose excess-like protein)
- RCP1 (root cap 1 (RCP1))
